Organism: Pontibacter diazotrophicus. Proteins placed by automatic annotation (unreviewed entries).

Sub-pathway: L-leucine from 3-methyl-2-oxobutanoate
Step 2 of 4: 3-isopropylmalate dehydratase (EC 4.2.1.33). Genes: leuC (DXT99_03075, A0A3D8LHC2), leuD (DXT99_03070, A0A3D8LHF4)
  (2R,3S)-3-isopropylmalate = (2S)-2-isopropylmalate [RHEA:32287]
Step 3 of 4: 3-isopropylmalate dehydrogenase (EC 1.1.1.85). Genes: leuB (DXT99_03065, A0A3D8LH93)
  (2R,3S)-3-isopropylmalate + NAD(+) = 4-methyl-2-oxopentanoate + CO2 + NADH [RHEA:32271]
Step 4 of 4: branched-chain-amino-acid transaminase (EC 2.6.1.42). Genes: DXT99_13190 (A0A3D8LB40)
  L-isoleucine + 2-oxoglutarate = (S)-3-methyl-2-oxopentanoate + L-glutamate [RHEA:24801]
  L-valine + 2-oxoglutarate = 3-methyl-2-oxobutanoate + L-glutamate [RHEA:24813]
  L-leucine + 2-oxoglutarate = 4-methyl-2-oxopentanoate + L-glutamate [RHEA:18321]

Pathway: L-leucine biosynthesis (amino-acid biosynthesis) in Pontibacter diazotrophicus.
